Psychrobacter_glaciei_A18_bc62_testmultiplegenomes (TheMEMOLab/SalmonMicrobialGenomeAtlas_SMGA): NAD metabolism
Organism: Psychrobacter glaciei
20 reactions and 21 genes.

1. L-aspartate oxidase (ASPO1), EC 1.4.3.16, 1.4.3.2
   L-aspartate + H2O + O2 -> Hydrogen peroxide + Ammonium + Oxaloacetate  (cytosol)
   Genes: Psychrobacter_glaciei_A18_bc62__testmultiplegenomes.RAST.CDS.1897

2. L-aspartate oxidase (ASPO5), EC 1.5.99
   L-aspartate + Fumarate -> H+ + Iminoaspartate + Succinate  (cytosol)

3. quinolinate synthase (QULNS), EC 2.5.1.72
   Dihydroxyacetone phosphate + Iminoaspartate -> 2 H2O + phosphate + quinolinate(2-)  (cytosol)
   Genes: Psychrobacter_glaciei_A18_bc62__testmultiplegenomes.RAST.CDS.1896

4. Nicotinate-Nucleotide Diphosphorylase (Carboxylating) (NNDPR), EC 2.4.2.19
   2 H+ + 5-Phospho-alpha-D-ribose 1-diphosphate + quinolinate(2-) -> CO2 + Nicotinate D-ribonucleotide + Diphosphate  (cytosol)
   Genes: Psychrobacter_glaciei_A18_bc62__testmultiplegenomes.RAST.CDS.1894

5. Nicotinate-Nucleotide Adenylyltransferase (NNATr), EC 2.7.7.1, 2.7.7.18
   ATP + H+ + Nicotinate D-ribonucleotide -> Deamino-NAD+ + Diphosphate  (cytosol)
   Genes: Psychrobacter_glaciei_A18_bc62__testmultiplegenomes.RAST.CDS.2427

6. NAD synthase (nh3) (NADS1), EC 6.3.1.5, 6.3.5.1
   ATP + Deamino-NAD+ + Ammonium -> AMP + H+ + NAD+ + Diphosphate  (cytosol)
   Genes: Psychrobacter_glaciei_A18_bc62__testmultiplegenomes.RAST.CDS.2328

7. Nicotinate-nucleotide dimethylbenzimidazole phosphoribosyltransferase (NNDMBRT), EC 2.4.2.21
   5,6-Dimethylbenzimidazole + Nicotinate D-ribonucleotide -> N1-(5-Phospho-alpha-D-ribosyl)-5,6-dimethylbenzimidazole + H+ + Nicotinate  (cytosol)

8. nicotinic acid mononucleotide pyrophosphorylase (NAMNPP), EC 6.3.4.21
   ATP + H2O + Nicotinate + 5-Phospho-alpha-D-ribose 1-diphosphate -> ADP + Nicotinate D-ribonucleotide + phosphate + Diphosphate  (cytosol)
   Genes: Psychrobacter_glaciei_A18_bc62__testmultiplegenomes.RAST.CDS.931

9. Nicotinate D-Ribonucleotide Phosphohydrolase (NT5C), EC 3.1.3.-, 3.1.3.5
   H2O + Nicotinate D-ribonucleotide -> Nicotinate D-ribonucleoside + phosphate  (cytosol)
   Genes: Psychrobacter_glaciei_A18_bc62__testmultiplegenomes.RAST.CDS.1849 or Psychrobacter_glaciei_A18_bc62__testmultiplegenomes.RAST.CDS.2999 or Psychrobacter_glaciei_A18_bc62__testmultiplegenomes.RAST.CDS.2497

10. NAPRTase (NAPRT), EC 2.4.2.11
   H+ + Nicotinate + 5-Phospho-alpha-D-ribose 1-diphosphate -> Nicotinate D-ribonucleotide + Diphosphate  (cytosol)
   Genes: Psychrobacter_glaciei_A18_bc62__testmultiplegenomes.RAST.CDS.931

11. L-aspartate oxidase (ASPO6), EC 1.4.3.16
   L-aspartate + O2 -> Hydrogen peroxide + H+ + Iminoaspartate  (cytosol)
   Genes: Psychrobacter_glaciei_A18_bc62__testmultiplegenomes.RAST.CDS.1897

12. NAD diphosphatase (NADDP), EC 3.6.1.22, 3.6.1.9
   H2O + NAD+ -> AMP + 2 H+ + NMN  (cytosol)
   Genes: Psychrobacter_glaciei_A18_bc62__testmultiplegenomes.RAST.CDS.717

13. nicotinamide-nucleotide adenylyltransferase (NMNAT), EC 2.7.7.1, 2.7.7.18
   ATP + H+ + NMN -> NAD+ + Diphosphate  (cytosol)
   Genes: Psychrobacter_glaciei_A18_bc62__testmultiplegenomes.RAST.CDS.217 or Psychrobacter_glaciei_A18_bc62__testmultiplegenomes.RAST.CDS.61 or Psychrobacter_glaciei_A18_bc62__testmultiplegenomes.RAST.CDS.2427

14. NMN phosphatase (NMNPH)
   ADP + H+ + NMN -> ATP + N-Ribosylnicotinamide  (cytosol)
   Genes: Psychrobacter_glaciei_A18_bc62__testmultiplegenomes.RAST.CDS.217 or Psychrobacter_glaciei_A18_bc62__testmultiplegenomes.RAST.CDS.1043

15. NAD Kinase (NADK), EC 2.7.1.23
   ATP + NAD+ -> ADP + H+ + NADP+  (cytosol)
   Genes: Psychrobacter_glaciei_A18_bc62__testmultiplegenomes.RAST.CDS.1710

16. NAD kinase (dTTP) (NADK2), EC 2.7.1.23
   dTTP + NAD+ -> dTDP + H+ + NADP+  (cytosol)
   Genes: Psychrobacter_glaciei_A18_bc62__testmultiplegenomes.RAST.CDS.1710

17. Nicotinamide Ribotide (NMN) Synthetase (NMNS), EC 2.4.2.12
   H+ + Nicotinamide + 5-Phospho-alpha-D-ribose 1-diphosphate -> NMN + Diphosphate  (cytosol)
   Genes: Psychrobacter_glaciei_A18_bc62__testmultiplegenomes.RAST.CDS.59

18. NADH peroxidase (NPR)
   Hydrogen peroxide + H+ + NADH -> 2 H2O + NAD+  (cytosol)
   Genes: Psychrobacter_glaciei_A18_bc62__testmultiplegenomes.RAST.CDS.194 or Psychrobacter_glaciei_A18_bc62__testmultiplegenomes.RAST.CDS.197

19. NAD(P) transhydrogenase (B-specific) (THD1)
   NAD+ + NADPH <-> NADH + NADP+  (cytosol)
   Genes: Psychrobacter_glaciei_A18_bc62__testmultiplegenomes.RAST.CDS.1971 or Psychrobacter_glaciei_A18_bc62__testmultiplegenomes.RAST.CDS.820 or Psychrobacter_glaciei_A18_bc62__testmultiplegenomes.RAST.CDS.1972 or Psychrobacter_glaciei_A18_bc62__testmultiplegenomes.RAST.CDS.1970

20. NAD(P) transhydrogenase (THD2), EC 1.6.1.1
   2 H+ [extracellular space] + NADH [cytosol] + NADP+ [cytosol] -> 2 H+ [cytosol] + NAD+ [cytosol] + NADPH [cytosol]
   Genes: Psychrobacter_glaciei_A18_bc62__testmultiplegenomes.RAST.CDS.1971 or Psychrobacter_glaciei_A18_bc62__testmultiplegenomes.RAST.CDS.1970 or Psychrobacter_glaciei_A18_bc62__testmultiplegenomes.RAST.CDS.1972 or Psychrobacter_glaciei_A18_bc62__testmultiplegenomes.RAST.CDS.820